IMP biosynthesis via salvage pathway in Alkalibacterium thalassium

Class: Purine metabolism. Proteins placed by automatic annotation (unreviewed entries).

Sub-pathway: IMP from hypoxanthine
Step 1 of 1: hypoxanthine phosphoribosyltransferase (EC 2.4.2.8). Genes: SAMN04488098_10116 (A0A1G8YRU7)
  IMP + diphosphate = hypoxanthine + 5-phospho-alpha-D-ribose 1-diphosphate [RHEA:17973]
  GMP + diphosphate = guanine + 5-phospho-alpha-D-ribose 1-diphosphate [RHEA:25424]
